Two-component system - Legionella hackeliae
KEGG pathway lha02020
Organism: Legionella hackeliae (Prokaryotes > Bacteria > other Gammaproteobacteria > Legionella)
Derived from the reference map by orthology, which does not show that the pathway is active here.
Class: Environmental Information Processing > Signal transduction

Interactions and regulation (reference wiring, genes placed by orthology):
Key: -> activation, -| inhibition, => induced expression, =| repressed expression, --- binding, -+- dissociation, ..> indirect effect, -/- lost interaction, ... state change.
D-Glucose 6-phosphate is linked to LHA_0524 [uhpC] (relation type not given)
cpxA -> cpxR (phosphorylation)
cpxR => htrA
csrA/LHA_1547 [csrA]/LHA_pA0116 [csrA] => gacS_letS
gacS_letS -> gacA (phosphorylation)
L-Noradrenaline/L-Adrenaline -> qseC
qseC -> qseB (phosphorylation)
qseB => fla; fliA; motA
Potassium cation -> kdpD
Ubiquinone/Menaquinone/2-Demethylmenaquinone -| LHA_2074 [arcB]/LHA_2140 [arcB]
rpoN => pilE
L-Noradrenaline/L-Adrenaline is linked to qseC (relation type not given)
fleQ => fleS
fleS -> fleR (phosphorylation)
rpoN => fleS
LHA_1414 [flgM] -| fliA

Genes:
cpxA (LHA_1862): Sensor histidine kinase CpxA [K07640; EC 2.7.13.3]
cpxR (LHA_1861): Transcriptional regulatory protein CpxR [K07662]
LHA_pA0055: conserved membrane protein of unknown function [K07639; EC 2.7.13.3]
htrA (LHA_1906): Protease DO [K04771; EC 3.4.21.107]
qseC (LHA_1930): Two component sensor kinase [K07645; EC 2.7.13.3]
qseB (LHA_1929): Transcriptional regulatory protein qseB [K07666]
fla (LHA_1843): Flagellin [K02406]
fliA (LHA_2252): RNA polymerase sigma factor for flagellar operon [K02405]
motA (LHA_2251): Flagellar motor protein MotA [K02556]
motA (LHA_0921): Motility protein A [K02556]
kdpD (LHA_2382): Sensor protein kdpD [K07646; EC 2.7.13.3]
kdpD (LHA_1369): Sensor protein KdpD [K07646; EC 2.7.13.3]
kdpA (LHA_1366): Potassium-transporting ATPase A chain [K01546]
kdpB (LHA_1367): Potassium-transporting ATPase B chain [K01547; EC 7.2.2.6]
kdpC (LHA_1368): Potassium-transporting ATPase C chain [K01548]
LHA_2074: putative sensory box histidine kinase/response regulator [K07648; EC 2.7.13.3]
LHA_2140: putative sensory box sensor histidine kinase/response regulator [K07648; EC 2.7.13.3]
LHA_2426: Cytochrome oxidase assembly family protein (fragment) [K02259; EC 1.17.99.9]
dnaA (LHA_0001): Chromosomal replication initiator protein dnaA [K02313]
vanX (LHA_2877): D-alanyl-D-alanine dipeptidase [K08641; EC 3.4.13.22]
LHA_0456: putative D-alanyl-D-alanine dipeptidase [K08641; EC 3.4.13.22]
sfcA (LHA_1027): NAD-dependent malic enzyme [K00027; EC 1.1.1.38]
malS (LHA_1940): putative NAD-dependent malic enzyme 3 [K00027; EC 1.1.1.38]
LHA_0524: putative hexose phosphate transport protein [K07783]
gacS_letS (LHA_0944): Sensory box histidine kinase/response regulator [K07678; EC 2.7.13.3]
gacA (LHA_0830): Response regulator gacA [K07689]
LHA_1547: Carbon storage regulator CsrA [K03563]
LHA_pA0116: Homologue of Global regulator (Carbon storage regulator) [K03563]
csrA (LHA_1207): Carbon storage regulator homolog 1 [K03563]
csrA (LHA_2644): Carbon storage regulator homolog [K03563]
glnD (LHA_1438): [Protein-PII] uridylyltransferase [K00990; EC 2.7.7.59]
glnA (LHA_1815): Glutamine synthetase [K01915; EC 6.3.1.2]
glnA (LHA_0983): Type-1 glutamine synthetase 2 [K01915; EC 6.3.1.2]
LHA_1543: Thiolase [K00626; EC 2.3.1.9]
phbA (LHA_0785): Acetyl-CoA acetyltransferase [K00626; EC 2.3.1.9]
LHA_0914: Acetyl-CoA acyltransferase [K00626; EC 2.3.1.9]
rpoN (LHA_0588): RNA polymerase sigma-54 factor [K03092]
pilE (LHA_0941): Tfp pilus assembly protein, major type IV pilin class A [K02650]
fleQ (LHA_1278): FleQ protein [K10941]
fleS (LHA_2220): Sensor histidine kinase [K10942; EC 2.7.13.3]
fleR (LHA_2219): Sigma-54 dependent response regulator FleR [K10943]
LHA_1341: protein of unknown function [K10914]
LHA_1021: cAMP-binding protein [K10914]
glsA (LHA_2110): Glutaminase [K01425; EC 3.5.1.2]
petA (LHA_2738): Ubiquinol-cytochrome c reductase iron-sulfur subunit [K00411; EC 7.1.1.8]
petB (LHA_2737): Cytochrome b [K00412]
petC (LHA_2736): Cytochrome c1 [K00413]
cydA (LHA_2507): Cytochrome D ubiquinol oxidase subunit I [K00425; EC 7.1.1.7]
cydA (LHA_0913): Cytochrome d ubiquinol oxidase subunit 1 [K00425; EC 7.1.1.7]
qxtB (LHA_2508): Cytochrome d ubiquinol oxidase subunit 2 [K00426; EC 7.1.1.7]
LHA_0912: putative cytochrome oxidase subunit 2 [K00426; EC 7.1.1.7]
LHA_0911: Cyd operon protein YbgT [K00424; EC 7.1.1.7]
tolC (LHA_0808): Outer membrane protein TolC [K12340]
LHA_0065: conserved exported protein of unknown function [K12340]
LHA_1186: UDP-N-acetylglucosamine 2-epimerase [K01791; EC 5.1.3.14]
LHA_1949: UDP-N-acetylglucosamine 2-epimerase [K01791; EC 5.1.3.14]
LHA_1269: putative Cellulase [K01179; EC 3.2.1.4]
LHA_2540: Cellulase [K01179; EC 3.2.1.4]
LHA_1414: protein of unknown function [K02398]
